MapMan bin: RNA biosynthesis > RNA polymerase III-dependent transcription > TFIIIc transcription factor complex > component TFC4/Tau131
Species: Brassica oleracea
Database: MapMan bin assignment (PLAZA 5.0)
Identifier: 15.4.4.4
Parent bin: RNA biosynthesis > RNA polymerase III-dependent transcription > TFIIIc transcription factor complex

Genes assigned to this bin (2):
- BolC4t22588H
- BolC5t30309H
